Organism: Baekduia soli BR7-21, genome GCF_007970665.1 (Actinomycetota); 5 of 8 orthologous groups of one pathway present.

- PdxB, 4-phosphoerythronate dehydrogenase (COG1052; EC 1.1.1.290): FSW04_RS07285 (WP_187369324.1, 336 aa), FSW04_RS07995 (WP_228430999.1, 320 aa)
- dxs, Deoxyxylulose-5-phosphate synthase (COG1154; EC 2.2.1.7): FSW04_RS17865 (WP_146921622.1, 653 aa)
- pdxH, Pyridoxine/pyridoxamine 5'-phosphate oxidase (COG0259; EC 1.4.3.5): FSW04_RS16860 (WP_228430521.1, 222 aa)
- SNZ1, Pyridoxal 5'-phosphate synthase subunit PdxS (COG0214; EC 4.3.3.6): FSW04_RS17485 (WP_146921555.1, 294 aa)
- SNZ2, Pyridoxal 5'-phosphate synthase subunit PdxT (glutamine amidotransferase) (COG0311; EC 4.3.3.6): FSW04_RS17480 (WP_146921554.1, 190 aa)
Not found in this genome: pdxA (COG1995), pdxJ (COG0854), pdxK (COG2240)

Pathway or system: Pyridoxal phosphate biosynthesis.
